Gemmobacter-aquarius (paromita98/RECONSTRUCTION-OF-GENOME-SCALE-METABOLIC-MODEL): S-adenosyl-L-methionine cycle II
Organism: Paragemmobacter aquarius
4 reactions and 1 gene.

reaction | equation | compartment | EC | gene rule | PMID
rxn03052_c0: 5-Methyltetrahydropteroyltri-L-glutamate:L-homocysteine S-methyltransferase | Homocysteine + 5-Methyltetrahydropteroyltri-L-glutamate → L-Methionine + Tetrahydropteroyltri-L-glutamate | cytosol | 2.1.1.14 | - | -
rxn00126_c0: ATP:L-methionine S-adenosyltransferase | H2O + ATP + L-Methionine → PPi + Phosphate + H+ + S-Adenosyl-L-methionine | cytosol | 2.5.1.6, 2.4.2.13 | NZ_CP028918_1_634775_635938 | -
rxn16206_c0: 5-methyltetrahydropteroyltri-L-glutamate:L-selenohomocysteine Se-methyltransferase | 5-Methyltetrahydropteroyltri-L-glutamate + Selenohomocysteine ⇌ Tetrahydropteroyltri-L-glutamate + Selenomethionine | cytosol | 2.1.1.13 | - | -
rxn03264_c0: ATP:L-selenomethione S-adenosyltransferase | H2O + ATP + Selenomethionine → PPi + Phosphate + H+ + Se-Adenosylselenomethionine | cytosol | 2.5.1.6, 2.4.2.13 | NZ_CP028918_1_634775_635938 | -